One subsystem of EMBL GEMs Thermoactinospora rubra YIM 77501, a genome-scale metabolic model of Thermoactinospora rubra YIM 77501: 3 reactions and 12 genes.
The model file names no subsystems; reactions are grouped by the subsystem or pathway that their identifiers have in BiGG, VMH, KEGG or MetaCyc, so a group may be only a fragment of its pathway.

1. Acetyl-CoA synthase (propionate), EC 6.2.1.17
   ATP + CoA + Propionate (n-C3:0) → AMP + Propanoyl-CoA + Diphosphate  (cytosol)
   Genes: WP_084955888.1 or WP_084959018.1 or WP_084959276.1 or WP_084962104.1

2. Propionyl-CoA carboxylase, EC 6.4.1.3
   ATP + Bicarbonate + Propanoyl-CoA → ADP + H+ + (S)-Methylmalonyl-CoA + Phosphate  (cytosol)
   Genes: WP_084963145.1 or (WP_084960387.1 and WP_084960416.1) or (WP_084960387.1 and WP_084960580.1) or (WP_084960415.1 and WP_084963837.1) or (WP_084960580.1 and WP_084963690.1)

3. (S)-Methylmalonate semialdehyde:NAD+ oxidoreductase (CoA-propanoylating), EC 1.2.1.27
   CoA + NAD+ + (S)-Methylmalonate semialdehyde → CO2 + NADH + Propanoyl-CoA  (cytosol)
   Genes: WP_084959023.1

Subsystem: Propanoate metabolism